CHD chromatin remodelers

Organism: Xenopus tropicalis
Source: Reactome R-XTR-9937848

Inferred computationally, by protein orthology, from the curated human pathway; names of forms and residue numbers follow that pathway's proteins.

PMID: 21278251, 25825869, 19927129, 38971208, 20832723, 10021337, 7739555, 34725129, 28977666, 18042460, 26895424, 16263726, 22575888, 16372014, 38367868, 17350655, 28096241, 38081975, 21623345, 10811623, 37190088, 28512350

Part of: ATP-dependent chromatin remodelers
Sub-pathways:
- CHD6, CHD7, CHD8, CHD9 subfamily
- CHD3, CHD4, CHD5 subfamily
- CHD1 and CHD2 subfamily

Members (sub-pathways included) (65): LOC100485548, LOC100486672, LOC100486870, LOC100487067, LOC100487632, LOC100498553, LOC116407737, LOC116411633, LOC116411635, cdc73, cdk2ap1, chd1, chd2, chd5, chd7, cherp, ctr9, dhx15, gatad2a, gatad2b, h2ac13, h2ac17, h2ax.2, h2bc11, h2bc21, h4c3, hdac1, hdac2, ikzf2, leo1, mbd3, mta1, mta2, nr2c2, paf1, phf5a, phf6, puf60, rbbp4, rbbp7, rbm17, sf3a1, sf3a2, sf3a3, sf3b1, sf3b2, sf3b3, sf3b4, sf3b5, skic8, smndc1, snrpb, snrpb2, snrpd1, snrpd2, snrpf, snrpg, ssrp1, supt16h, tcf19, u2surp, znf532, znf592, znf687, znf827